DTTP biosynthesis in Wohlfahrtiimonas chitiniclastica SH04

Class: Pyrimidine metabolism. Proteins placed by automatic annotation (unreviewed entries).

Member: thymidylate synthase (EC 2.1.1.45). Genes: thyA (F387_01854, L8XWW1)
  dUMP + (6R)-5,10-methylene-5,6,7,8-tetrahydrofolate = 7,8-dihydrofolate + dTMP [RHEA:12104]
